N-acetylneuraminate degradation in Calcarius ornatus

Class: Amino-sugar metabolism. Proteins placed by automatic annotation (unreviewed entries).

Sub-pathway: D-fructose 6-phosphate from N-acetylneuraminate
Step 4 of 5: N-acetylglucosamine-6-phosphate deacetylase (EC 3.5.1.25). Genes: Amdhd2 (CALORN_R12215, A0A851ZWD7)
  N-acetyl-D-glucosamine 6-phosphate + H2O = D-glucosamine 6-phosphate + acetate [RHEA:22936]
